Organism: Halomonas eurihalina. Proteins placed by automatic annotation (unreviewed entries).

Sub-pathway: L-kynurenine from L-tryptophan
Step 1 of 2: tryptophan 2,3-dioxygenase (EC 1.13.11.11). Genes: kynA (FZZ93_15300, A0A5D9CTY0)
  L-tryptophan + O2 = N-formyl-L-kynurenine [RHEA:24536]

Pathway: L-tryptophan degradation via kynurenine pathway (amino-acid degradation) in Halomonas eurihalina.
